Receptor: npffr2a
Organism: Danio rerio

Ligands in cell-cell communication lists:
- hcrt: listed by ConnectomeDB2025; inferred from the human pair; PMID 12609745
- kiss1: listed by ConnectomeDB2025; inferred from the human pair; PMID 24900254
- npffl: listed by ConnectomeDB2025; inferred from the human pair; PMID 10851242, 11024015, 11481330, 12609745
- npvf: listed by ConnectomeDB2025; inferred from the human pair; PMID 11481330
- npy (Pro-neuropeptide Y): listed by ConnectomeDB2025; inferred from the human pair; PMID 11325787
- prlh: listed by ConnectomeDB2025; inferred from the human pair; PMID 23911743
- qrfp: listed by ConnectomeDB2025; inferred from the human pair; PMID 23911743